AGORA2 Campylobacter showae RM3277: Pyrimidine synthesis
Organism: Campylobacter showae RM3277
10 reactions and 12 genes.

1. Carbamoyl-Phosphate Synthase (Glutamine-Hydrolysing) (CBPS), EC 6.3.5.5
   2 ATP + L-glutamine + Water + Bicarbonate → 2 ADP + Carbamoyl phosphate + L-glutamate + 2 proton + hydrogenphosphate  (cytosol)
   Genes: 553219.3.1680_4.peg or 553219.3.507_1.peg
   Rhea 18636; KEGG R00575; MetaNetX MNXR96485

2. aspartate carbamoyltransferase (ASPCT), EC 2.1.3.2
   L-aspartate + Carbamoyl phosphate → N-Carbamoyl-L-aspartate + proton + hydrogenphosphate  (cytosol)
   Genes: 553219.3.1348_5.peg
   Rhea 20016; KEGG R01397; MetaNetX MNXR96080

3. Dihydroorotase (DHORTS), EC 3.5.2.3
   (S)-dihydroorotate + Water ⇌ N-Carbamoyl-L-aspartate + proton  (cytosol)
   Genes: 553219.3.1347_6.peg
   Rhea 24299; KEGG R01993; MetaNetX MNXR97428

4. CTP Synthase (Glutamine) (CTPS2), EC 6.3.4.2
   ATP + L-glutamine + Water + UTP → ADP + CTP + L-glutamate + 2 proton + hydrogenphosphate  (cytosol)
   Genes: 553219.3.2186_19.peg
   Rhea 26429; KEGG R00573; MetaNetX MNXR96945

5. dihydoorotic acid dehydrogenase (quinone8) (DHORD2), EC 1.3.5.2
   (S)-dihydroorotate + Ubiquinone-8 → Orotate + Ubiquinol-8  (cytosol)
   Genes: 553219.3.906_7.peg
   MetaNetX MNXR68704

6. Orotidine-5-phosphate pyrophosphate phosphoribosyltransferase (OROTPT), EC 2.4.2.10
   Orotate + 5-Phospho-alpha-D-ribose 1-diphosphate → Orotidine 5-phosphate + Diphosphate  (cytosol)
   Genes: 553219.3.402_13.peg
   MetaNetX MNXR69599

7. Orotidine-5-Phosphate Decarboxylase (OMPDC), EC 4.1.1.23
   proton + Orotidine 5-phosphate → Carbon dioxide + UMP  (cytosol)
   Genes: 553219.3.2004_14.peg
   Rhea 11599; KEGG R00965; MetaNetX MNXR102190

8. dihydroorotic acid (menaquinone-8) (DHORD5), EC 1.3.5.2
   (S)-dihydroorotate + Menaquinone 8 → Menaquinol 8 + Orotate  (cytosol)
   Genes: 553219.3.906_7.peg
   MetaNetX MNXR26702

9. thymidine kinase GTPThymidine (TMDK2), EC 2.7.1.21
   GTP + Thymidine → dTMP + GDP + proton  (cytosol)

10. yUMP synthetase (YUMPS), EC 4.2.1.70
   alpha-D-Ribose 5-phosphate + uracil ⇌ Water + Pseudouridine 5-phosphate  (cytosol)
   Genes: (CAMSH0001_RS00805 and CAMSH0001_RS04610) or (CSHOW_RS00125 and unknown genes and CAMSH0001_RS05395)
   MetaNetX MNXR70083

Genes: 553219.3.1348_5.peg, 553219.3.1680_4.peg, 553219.3.507_1.peg, 553219.3.2186_19.peg, 553219.3.906_7.peg, 553219.3.1347_6.peg, 553219.3.2004_14.peg, 553219.3.402_13.peg, CAMSH0001_RS00805, CAMSH0001_RS04610, CSHOW_RS00125, CAMSH0001_RS05395